EMBL GEMs Solimonas aquatica DSM 25927: Fatty Acid Degradation
Organism: Solimonas aquatica DSM 25927
3 reactions and 5 genes.
The model file names no subsystems; reactions are grouped by the subsystem or pathway that their identifiers have in BiGG, VMH, KEGG or MetaCyc, so a group may be only a fragment of its pathway.

reaction | equation | compartment | EC | gene rule | PMID
ACOAD1: Acyl-CoA dehydrogenase (butanoyl-CoA) | Crotonoyl-CoA + H+ + NADH → Butanoyl-CoA + NAD+ | cytosol | 1.3.99.2 | WP_093280659.1 or WP_093287838.1 | -
ACOAD2: Acyl-CoA dehydrogenase (hexanoyl-CoA) | H+ + Trans-Hex-2-enoyl-CoA + NADH → Hexanoyl-CoA (n-C6:0CoA) + NAD+ | cytosol | 1.3.1.44 | WP_093280659.1 or WP_093287505.1 | -
FACOAL140: Fatty acid  CoA ligase  tetradecanoate | ATP + CoA + Tetradecanoate (n-C14:0) → AMP + Diphosphate + Tetradecanoyl-CoA (n-C14:0CoA) | cytosol | - | WP_093285184.1 or WP_093287591.1 | -